A KEGG organism pathway
Organism: Malassezia japonica (Eukaryotes > Fungi > Basidiomycetes > Malasseziomycetes)
The steps and any description are KEGG's general ones. This genome's genes are matched to them by orthology.
Only part of this genome's gene assignments is listed here.

Interactions and regulation (reference wiring, genes placed by orthology)
Key: -> activation, -| inhibition, => induced expression, =| repressed expression, --- binding, -+- dissociation, ..> indirect effect, -/- lost interaction, ... state change.
PEX5 is linked to PEX14 (relation type not given)

Genes
PEX19 (85225881): peroxin-19 [K13337]
PEX6 (85224140): peroxin-6 [K13339; EC 3.6.4.-]
PEX5 (85227489): peroxin-5 [K13342]
PEX14 (85225743): peroxin-14 [K13343]

This pathway is Peroxisome - Malassezia japonica.
KEGG pathway mjp04146
Class: Cellular Processes > Transport and catabolism

Peroxisomes are essential organelles that play a key role in redox signalling and lipid homeostasis. They contribute to many crucial metabolic processes such as fatty acid oxidation, biosynthesis of ether lipids and free radical detoxification. The biogenesis of peroxisomes starts with the early peroxins PEX3, PEX16 and PEX19 and proceeds via several steps. The import of membrane proteins into peroxisomes needs PEX19 for recognition, targeting and insertion via docking at PEX3. Matrix proteins in the cytosol are recognized by peroxisomal targeting signals (PTS) and transported to the docking complex at the peroxisomal membrane. Peroxisomes' deficiencies lead to severe and often fatal inherited peroxisomal disorders (PD). PDs are usually classified in two groups. The first group is disorders of peroxisome biogenesis which include Zellweger syndrome, and the second group is single peroxisomal enzyme deficiencies.
